A KEGG organism pathway
Organism: Providencia zhijiangensis (Prokaryotes > Bacteria > Enterobacteria > Providencia)
Genes are placed on KEGG's reference pathway by orthology. The organism may not use every step.
Only part of this genome's gene assignments is listed here.

[Reaction sequence 1 (genes listed for only part of it)]
1) Sulfur-carrier protein => Adenylyl-[sulfur-carrier protein]. Reaction R07459.
2) Adenylyl-[sulfur-carrier protein] => Thiocarboxy-[sulfur-carrier protein]. [Enzyme]-S-sulfanylcysteine + Adenylyl-[sulfur-carrier protein] + Reduced acceptor <=> AMP + Thiocarboxy-[sulfur-carrier protein] + [Enzyme]-cysteine + Acceptor (R07461, EC 2.8.1.4). Catalysed by tRNA uracil 4-sulfurtransferase: thiI (QS795_003180).
3) New starting compound: L-Tyrosine => Iminoglycine. L-Tyrosine + S-Adenosyl-L-methionine + Reduced acceptor <=> Iminoglycine + 4-Cresol + 5'-Deoxyadenosine + L-Methionine + Acceptor (R10246, EC 4.1.99.19). Catalysed by 2-iminoacetate synthase: thiH (QS795_001585).
4) 1-Deoxy-D-xylulose 5-phosphate + Iminoglycine + Thiocarboxy-[sulfur-carrier protein] => 2-[(2R,5Z)-2-Carboxy-4-methylthiazol-5(2H)-ylidene]ethyl phosphate. Reaction R10247.
5) 2-[(2R,5Z)-2-Carboxy-4-methylthiazol-5(2H)-ylidene]ethyl phosphate => 2-(2-Carboxy-4-methylthiazol-5-yl)ethyl phosphate. Reaction R09977.
6) New starting compound: Aminoimidazole ribotide => 4-Amino-2-methyl-5-(phosphooxymethyl)pyrimidine. Aminoimidazole ribotide + S-Adenosyl-L-methionine <=> 4-Amino-2-methyl-5-(phosphooxymethyl)pyrimidine + 5'-Deoxyadenosine + L-Methionine + Formate + CO (R03472, EC 4.1.99.17). Catalysed by phosphomethylpyrimidine synthase: thiC (QS795_001610).
7) 4-Amino-2-methyl-5-(phosphooxymethyl)pyrimidine => 4-Amino-5-hydroxymethyl-2-methylpyrimidine diphosphate. ATP + 4-Amino-2-methyl-5-(phosphooxymethyl)pyrimidine <=> ADP + 4-Amino-5-hydroxymethyl-2-methylpyrimidine diphosphate (R04509, EC 2.7.4.7). Catalysed by hydroxymethylpyrimidine/phosphomethylpyrimidine kinase: thiD (QS795_009720).
8) 4-Amino-5-hydroxymethyl-2-methylpyrimidine diphosphate + 2-(2-Carboxy-4-methylthiazol-5-yl)ethyl phosphate => Thiamin monophosphate. 4-Amino-5-hydroxymethyl-2-methylpyrimidine diphosphate + 2-(2-Carboxy-4-methylthiazol-5-yl)ethyl phosphate <=> Thiamin monophosphate + Diphosphate + CO2 (R10712, EC 2.5.1.3). Catalysed by thiamine-phosphate pyrophosphorylase: thiE (QS795_001605).
9) Thiamin monophosphate => Thiamin diphosphate. ATP + Thiamin monophosphate <=> ADP + Thiamin diphosphate (R00617, EC 2.7.4.16). Catalysed by thiamine-monophosphate kinase: thiL (QS795_003115).

[Reaction sequence 2 (genes listed for only part of it)]
1) 5-(2-Hydroxyethyl)-4-methylthiazole => 4-Methyl-5-(2-phosphooxyethyl)thiazole. Reaction R04448.
2) New starting compound: 4-Amino-5-hydroxymethyl-2-methylpyrimidine => 4-Amino-2-methyl-5-(phosphooxymethyl)pyrimidine. ATP + 4-Amino-5-hydroxymethyl-2-methylpyrimidine <=> ADP + 4-Amino-2-methyl-5-(phosphooxymethyl)pyrimidine (R03471, EC 2.7.1.49). Catalysed by hydroxymethylpyrimidine/phosphomethylpyrimidine kinase: thiD.
3) 4-Amino-2-methyl-5-(phosphooxymethyl)pyrimidine => 4-Amino-5-hydroxymethyl-2-methylpyrimidine diphosphate. Reaction R04509 (thiD), as in step 7 of reaction sequence 1.
4) 4-Amino-5-hydroxymethyl-2-methylpyrimidine diphosphate + 4-Methyl-5-(2-phosphooxyethyl)thiazole => Thiamin monophosphate. 4-Amino-5-hydroxymethyl-2-methylpyrimidine diphosphate + 4-Methyl-5-(2-phosphooxyethyl)thiazole <=> Diphosphate + Thiamin monophosphate (R03223, EC 2.5.1.3). Catalysed by thiamine-phosphate pyrophosphorylase: thiE.

[Further reactions]
Thiamin monophosphate => Thiamine. Thiamin monophosphate + H2O <=> Thiamine + Orthophosphate (R02135, EC 3.1.3.1, 3.1.3.100). Catalysed by alkaline phosphatase: phoA (QS795_002585); ribosome biogenesis GTPase / thiamine phosphate phosphatase: rsgA (QS795_016140).
Thiamin diphosphate => Thiamin monophosphate. Thiamin diphosphate + H2O <=> Thiamin monophosphate + Orthophosphate (R00615, EC 3.6.1.-). Catalysed by ribosome biogenesis GTPase / thiamine phosphate phosphatase: rsgA.
Thiamin diphosphate => Thiamin triphosphate. Thiamin diphosphate + ADP <=> Thiamin triphosphate + AMP (R11319, EC 2.7.4.3). Catalysed by adenylate kinase: adk (QS795_013010).
D-Glyceraldehyde 3-phosphate + Pyruvate => 1-Deoxy-D-xylulose 5-phosphate. Pyruvate + D-Glyceraldehyde 3-phosphate <=> 1-Deoxy-D-xylulose 5-phosphate + CO2 (R05636, EC 2.2.1.7). Catalysed by 1-deoxy-D-xylulose-5-phosphate synthase: dxs (QS795_003165).

Name of this pathway: Thiamine metabolism - Providencia zhijiangensis
KEGG pathway pzj00730
Class: Metabolism > Metabolism of cofactors and vitamins

[Modules complete in this genome]
Thiamine biosynthesis, prokaryotes, AIR (+ DXP/tyrosine) => TMP/TPP (M00127)
